Cobalamin transport and metabolism - Nocardioides seonyuensis
KEGG pathway nsn04980
Organism: Nocardioides seonyuensis (Prokaryotes > Bacteria > Actinomycetota > Nocardioides)
The steps and any description are KEGG's general ones. This genome's genes are matched to them by orthology.
Only part of this genome's gene assignments is listed here.
Class: Organismal Systems > Digestive system

Interactions and regulation (reference wiring, genes placed by orthology):
- Key: -> activation, -| inhibition, => induced expression, =| repressed expression, --- binding, -+- dissociation, ..> indirect effect, -/- lost interaction, ... state change.
- EXE58_14270 [MMAB] -> Cob(II)alamin (binding/association)
- Cobamide coenzyme -> scpA/EXE58_12640 [MUT]
- Cobamide coenzyme --- meaB
- meaB --- scpA/EXE58_12640 [MUT]

Genes:
- metH (EXE58_17745): methionine synthase [K00548; EC 2.1.1.13]
- EXE58_14270: cob(I)yrinic acid a,c-diamide adenosyltransferase [K00798; EC 2.5.1.17]
- EXE58_12640: methylmalonyl-CoA mutase [K01847; EC 5.4.99.2]
- scpA (EXE58_12645): methylmalonyl-CoA mutase [K01847; EC 5.4.99.2]
- meaB (EXE58_12650): GTPase [K07588; EC 3.6.5.-]
- meaB (EXE58_14380): GTPase [K07588; EC 3.6.5.-]
